Cholesterol metabolism in Sylvia borin

Class: Steroid metabolism. Proteins placed by automatic annotation (unreviewed entries).

Member: glucosylceramidase (EC 3.2.1.45); galactosylceramidase (EC 3.2.1.46). Genes: Gba_3 (SYLBOR_R10384, A0A7L1FH47)
  a beta-D-glucosyl-(1<->1')-N-acylsphing-4-enine + H2O = an N-acylsphing-4-enine + D-glucose [RHEA:13269]
  a beta-D-glucosyl-(1<->1')-N-acylsphing-4-enine + cholesterol = cholesteryl 3-beta-D-glucoside + an N-acylsphing-4-enine [RHEA:58264]
  a beta-D-galactosyl-(1<->1')-N-acylsphing-4-enine + H2O = D-galactose + an N-acylsphing-4-enine [RHEA:14297]
  cholesteryl 3-beta-D-glucoside + H2O = cholesterol + D-glucose [RHEA:11956]
  1-(beta-D-galactosyl)-N-dodecanoylsphing-4-enine + cholesterol = cholesteryl 3-beta-D-galactoside + N-dodecanoylsphing-4-enine [RHEA:70255]
  a beta-D-galactosyl-(1<->1')-N-acylsphing-4-enine + cholesterol = cholesteryl 3-beta-D-galactoside + an N-acylsphing-4-enine [RHEA:70235]
  beta-D-glucosyl-N-(9Z-octadecenoyl)-sphing-4E-enine + cholesterol = N-(9Z-octadecenoyl)-sphing-4-enine + cholesteryl 3-beta-D-glucoside [RHEA:58324]
  beta-D-glucosyl-N-octanoylsphing-4E-enine + cholesterol = N-octanoylsphing-4-enine + cholesteryl 3-beta-D-glucoside [RHEA:70303]
  beta-D-glucosyl-(1<->1')-N-(15Z-tetracosenoyl)-sphing-4-enine + cholesterol = N-(15Z-tetracosenoyl)-sphing-4-enine + cholesteryl 3-beta-D-glucoside [RHEA:70315]
  a beta-D-xylosyl-(1<->1')-N-acylsphing-4-enine + cholesterol = cholesteryl 3-beta-D-xyloside + an N-acylsphing-4-enine [RHEA:70239]
  beta-D-glucosyl-N-dodecanoylsphing-4-enine + cholesterol = N-dodecanoylsphing-4-enine + cholesteryl 3-beta-D-glucoside [RHEA:70307]
  beta-D-xylosyl-(1<->1')-N-(9Z-octadecenoyl)-sphing-4-enine + cholesterol = cholesteryl 3-beta-D-xyloside + N-(9Z-octadecenoyl)-sphing-4-enine [RHEA:70251]
  beta-D-glucosyl-(1<->1)-N-octadecanoylsphing-4-enine + cholesterol = cholesteryl 3-beta-D-glucoside + N-octadecanoylsphing-4-enine [RHEA:70311]
Member: adrenodoxin-NADP(+) reductase (EC 1.18.1.6). Genes: Fdxr (SYLBOR_R05934, A0A7L1F2I9)
  2 reduced [adrenodoxin] + NADP(+) + H(+) = 2 oxidized [adrenodoxin] + NADPH [RHEA:42312]
Member: glucosylceramidase (EC 3.2.1.45); galactosylceramidase (EC 3.2.1.46). Genes: Gba_2 (SYLBOR_R10383, A0A7L1FED9)
  a beta-D-glucosyl-(1<->1')-N-acylsphing-4-enine + cholesterol = cholesteryl 3-beta-D-glucoside + an N-acylsphing-4-enine [RHEA:58264]
  a beta-D-glucosyl-(1<->1')-N-acylsphing-4-enine + H2O = an N-acylsphing-4-enine + D-glucose [RHEA:13269]
  cholesteryl 3-beta-D-glucoside + H2O = cholesterol + D-glucose [RHEA:11956]
  a beta-D-galactosyl-(1<->1')-N-acylsphing-4-enine + cholesterol = cholesteryl 3-beta-D-galactoside + an N-acylsphing-4-enine [RHEA:70235]
  a beta-D-galactosyl-(1<->1')-N-acylsphing-4-enine + H2O = D-galactose + an N-acylsphing-4-enine [RHEA:14297]
  beta-D-glucosyl-N-(9Z-octadecenoyl)-sphing-4E-enine + cholesterol = N-(9Z-octadecenoyl)-sphing-4-enine + cholesteryl 3-beta-D-glucoside [RHEA:58324]
  1-(beta-D-galactosyl)-N-dodecanoylsphing-4-enine + cholesterol = cholesteryl 3-beta-D-galactoside + N-dodecanoylsphing-4-enine [RHEA:70255]
  beta-D-glucosyl-N-dodecanoylsphing-4-enine + cholesterol = N-dodecanoylsphing-4-enine + cholesteryl 3-beta-D-glucoside [RHEA:70307]
  beta-D-glucosyl-N-octanoylsphing-4E-enine + cholesterol = N-octanoylsphing-4-enine + cholesteryl 3-beta-D-glucoside [RHEA:70303]
  beta-D-glucosyl-(1<->1')-N-(15Z-tetracosenoyl)-sphing-4-enine + cholesterol = N-(15Z-tetracosenoyl)-sphing-4-enine + cholesteryl 3-beta-D-glucoside [RHEA:70315]
  a beta-D-xylosyl-(1<->1')-N-acylsphing-4-enine + cholesterol = cholesteryl 3-beta-D-xyloside + an N-acylsphing-4-enine [RHEA:70239]
  beta-D-glucosyl-(1<->1)-N-octadecanoylsphing-4-enine + cholesterol = cholesteryl 3-beta-D-glucoside + N-octadecanoylsphing-4-enine [RHEA:70311]
  beta-D-xylosyl-(1<->1')-N-(9Z-octadecenoyl)-sphing-4-enine + cholesterol = cholesteryl 3-beta-D-xyloside + N-(9Z-octadecenoyl)-sphing-4-enine [RHEA:70251]
Member: glucosylceramidase (EC 3.2.1.45); galactosylceramidase (EC 3.2.1.46). Genes: Gba_0 (SYLBOR_R10378, A0A7L1FGP4)
  beta-D-glucosyl-N-(9Z-octadecenoyl)-sphing-4E-enine + cholesterol = N-(9Z-octadecenoyl)-sphing-4-enine + cholesteryl 3-beta-D-glucoside [RHEA:58324]
  a beta-D-galactosyl-(1<->1')-N-acylsphing-4-enine + cholesterol = cholesteryl 3-beta-D-galactoside + an N-acylsphing-4-enine [RHEA:70235]
  a beta-D-glucosyl-(1<->1')-N-acylsphing-4-enine + cholesterol = cholesteryl 3-beta-D-glucoside + an N-acylsphing-4-enine [RHEA:58264]
  1-(beta-D-galactosyl)-N-dodecanoylsphing-4-enine + cholesterol = cholesteryl 3-beta-D-galactoside + N-dodecanoylsphing-4-enine [RHEA:70255]
  a beta-D-glucosyl-(1<->1')-N-acylsphing-4-enine + H2O = an N-acylsphing-4-enine + D-glucose [RHEA:13269]
  a beta-D-galactosyl-(1<->1')-N-acylsphing-4-enine + H2O = D-galactose + an N-acylsphing-4-enine [RHEA:14297]
  cholesteryl 3-beta-D-glucoside + H2O = cholesterol + D-glucose [RHEA:11956]
  beta-D-glucosyl-(1<->1)-N-octadecanoylsphing-4-enine + cholesterol = cholesteryl 3-beta-D-glucoside + N-octadecanoylsphing-4-enine [RHEA:70311]
  beta-D-xylosyl-(1<->1')-N-(9Z-octadecenoyl)-sphing-4-enine + cholesterol = cholesteryl 3-beta-D-xyloside + N-(9Z-octadecenoyl)-sphing-4-enine [RHEA:70251]
  a beta-D-xylosyl-(1<->1')-N-acylsphing-4-enine + cholesterol = cholesteryl 3-beta-D-xyloside + an N-acylsphing-4-enine [RHEA:70239]
  beta-D-glucosyl-N-octanoylsphing-4E-enine + cholesterol = N-octanoylsphing-4-enine + cholesteryl 3-beta-D-glucoside [RHEA:70303]
  beta-D-glucosyl-(1<->1')-N-(15Z-tetracosenoyl)-sphing-4-enine + cholesterol = N-(15Z-tetracosenoyl)-sphing-4-enine + cholesteryl 3-beta-D-glucoside [RHEA:70315]
  beta-D-glucosyl-N-dodecanoylsphing-4-enine + cholesterol = N-dodecanoylsphing-4-enine + cholesteryl 3-beta-D-glucoside [RHEA:70307]
Member: galactosylceramidase (EC 3.2.1.46); glucosylceramidase (EC 3.2.1.45). Genes: Gba_1 (SYLBOR_R10379, A0A7L1FEI0)
  beta-D-glucosyl-N-(9Z-octadecenoyl)-sphing-4E-enine + cholesterol = N-(9Z-octadecenoyl)-sphing-4-enine + cholesteryl 3-beta-D-glucoside [RHEA:58324]
  a beta-D-galactosyl-(1<->1')-N-acylsphing-4-enine + cholesterol = cholesteryl 3-beta-D-galactoside + an N-acylsphing-4-enine [RHEA:70235]
  1-(beta-D-galactosyl)-N-dodecanoylsphing-4-enine + cholesterol = cholesteryl 3-beta-D-galactoside + N-dodecanoylsphing-4-enine [RHEA:70255]
  a beta-D-galactosyl-(1<->1')-N-acylsphing-4-enine + H2O = D-galactose + an N-acylsphing-4-enine [RHEA:14297]
  a beta-D-glucosyl-(1<->1')-N-acylsphing-4-enine + cholesterol = cholesteryl 3-beta-D-glucoside + an N-acylsphing-4-enine [RHEA:58264]
  a beta-D-glucosyl-(1<->1')-N-acylsphing-4-enine + H2O = an N-acylsphing-4-enine + D-glucose [RHEA:13269]
  cholesteryl 3-beta-D-glucoside + H2O = cholesterol + D-glucose [RHEA:11956]
  beta-D-glucosyl-(1<->1)-N-octadecanoylsphing-4-enine + cholesterol = cholesteryl 3-beta-D-glucoside + N-octadecanoylsphing-4-enine [RHEA:70311]
  beta-D-xylosyl-(1<->1')-N-(9Z-octadecenoyl)-sphing-4-enine + cholesterol = cholesteryl 3-beta-D-xyloside + N-(9Z-octadecenoyl)-sphing-4-enine [RHEA:70251]
  a beta-D-xylosyl-(1<->1')-N-acylsphing-4-enine + cholesterol = cholesteryl 3-beta-D-xyloside + an N-acylsphing-4-enine [RHEA:70239]
  beta-D-glucosyl-N-dodecanoylsphing-4-enine + cholesterol = N-dodecanoylsphing-4-enine + cholesteryl 3-beta-D-glucoside [RHEA:70307]
  beta-D-glucosyl-N-octanoylsphing-4E-enine + cholesterol = N-octanoylsphing-4-enine + cholesteryl 3-beta-D-glucoside [RHEA:70303]
  beta-D-glucosyl-(1<->1')-N-(15Z-tetracosenoyl)-sphing-4-enine + cholesterol = N-(15Z-tetracosenoyl)-sphing-4-enine + cholesteryl 3-beta-D-glucoside [RHEA:70315]
Member: glucosylceramidase (EC 3.2.1.45); galactosylceramidase (EC 3.2.1.46). Genes: Gba_4 (SYLBOR_R10385, A0A7L1FEJ0)
  beta-D-glucosyl-N-(9Z-octadecenoyl)-sphing-4E-enine + cholesterol = N-(9Z-octadecenoyl)-sphing-4-enine + cholesteryl 3-beta-D-glucoside [RHEA:58324]
  a beta-D-galactosyl-(1<->1')-N-acylsphing-4-enine + cholesterol = cholesteryl 3-beta-D-galactoside + an N-acylsphing-4-enine [RHEA:70235]
  1-(beta-D-galactosyl)-N-dodecanoylsphing-4-enine + cholesterol = cholesteryl 3-beta-D-galactoside + N-dodecanoylsphing-4-enine [RHEA:70255]
  a beta-D-glucosyl-(1<->1')-N-acylsphing-4-enine + cholesterol = cholesteryl 3-beta-D-glucoside + an N-acylsphing-4-enine [RHEA:58264]
  cholesteryl 3-beta-D-glucoside + H2O = cholesterol + D-glucose [RHEA:11956]
  a beta-D-glucosyl-(1<->1')-N-acylsphing-4-enine + H2O = an N-acylsphing-4-enine + D-glucose [RHEA:13269]
  a beta-D-galactosyl-(1<->1')-N-acylsphing-4-enine + H2O = D-galactose + an N-acylsphing-4-enine [RHEA:14297]
  beta-D-glucosyl-(1<->1)-N-octadecanoylsphing-4-enine + cholesterol = cholesteryl 3-beta-D-glucoside + N-octadecanoylsphing-4-enine [RHEA:70311]
  beta-D-xylosyl-(1<->1')-N-(9Z-octadecenoyl)-sphing-4-enine + cholesterol = cholesteryl 3-beta-D-xyloside + N-(9Z-octadecenoyl)-sphing-4-enine [RHEA:70251]
  beta-D-glucosyl-N-dodecanoylsphing-4-enine + cholesterol = N-dodecanoylsphing-4-enine + cholesteryl 3-beta-D-glucoside [RHEA:70307]
  a beta-D-xylosyl-(1<->1')-N-acylsphing-4-enine + cholesterol = cholesteryl 3-beta-D-xyloside + an N-acylsphing-4-enine [RHEA:70239]
  beta-D-glucosyl-N-octanoylsphing-4E-enine + cholesterol = N-octanoylsphing-4-enine + cholesteryl 3-beta-D-glucoside [RHEA:70303]
  beta-D-glucosyl-(1<->1')-N-(15Z-tetracosenoyl)-sphing-4-enine + cholesterol = N-(15Z-tetracosenoyl)-sphing-4-enine + cholesteryl 3-beta-D-glucoside [RHEA:70315]
Other members. Genes: Star (SYLBOR_R00444, A0A7L1FI80)
